Lipoprotein biosynthesis (signal peptide cleavage) in Bifidobacterium aquikefiri

Class: Protein modification. Proteins placed by automatic annotation (unreviewed entries).

Other members. Genes: lspA (BAQU_1681, A0A261G295)
